Folate transport and metabolism - Phreatobacter aquaticus
KEGG pathway paqt04981
Organism: Phreatobacter aquaticus (Prokaryotes > Bacteria > Alphaproteobacteria > Phreatobacter)
Projected from a reference pathway through KEGG orthologs, so not all of it need apply to this organism.
Only part of this genome's gene assignments is listed here.
Class: Organismal Systems > Digestive system

Genes
E8L99_09945: dihydrofolate reductase [K00287; EC 1.5.1.3]
metH (E8L99_21965): methionine synthase [K00548; EC 2.1.1.13]
E8L99_09935: thymidylate synthase [K00560; EC 2.1.1.45]
E8L99_14280: serine hydroxymethyltransferase [K00600; EC 2.1.2.1]
E8L99_11765: 5-formyltetrahydrofolate cyclo-ligase [K01934; EC 6.3.3.2]
